Vesicle trafficking > post-Golgi trafficking > clathrin coated vesicle (CCV) machinery
Oryza sativa ssp. indica, MapMan bin assignment (PLAZA 5.0)

Identifier: 22.3.1
Parent bin: Vesicle trafficking > post-Golgi trafficking
Child terms with annotated genes: Vesicle trafficking > post-Golgi trafficking > clathrin coated vesicle (CCV) machinery > clathrin triskelion structure (5); Vesicle trafficking > post-Golgi trafficking > clathrin coated vesicle (CCV) machinery > AP-1 trans-Golgi network cargo adaptor complex (7); Vesicle trafficking > post-Golgi trafficking > clathrin coated vesicle (CCV) machinery > AP-2 cargo adaptor complex (3); Vesicle trafficking > post-Golgi trafficking > clathrin coated vesicle (CCV) machinery > AP-3 cargo adaptor complex (4); Vesicle trafficking > post-Golgi trafficking > clathrin coated vesicle (CCV) machinery > AP-4 vacuole cargo adaptor complex (5); Vesicle trafficking > post-Golgi trafficking > clathrin coated vesicle (CCV) machinery > AP-5 cargo adaptor complex (3); Vesicle trafficking > post-Golgi trafficking > clathrin coated vesicle (CCV) machinery > TPLATE cargo co-adaptor complex (8); Vesicle trafficking > post-Golgi trafficking > clathrin coated vesicle (CCV) machinery > CCV accessory factor activities (13); Vesicle trafficking > post-Golgi trafficking > clathrin coated vesicle (CCV) machinery > CCV plasma membrane detachment (3)

Vesicle trafficking > post-Golgi trafficking > clathrin coated vesicle (CCV) machinery > clathrin triskelion structure (5):
- OsR498G0714239200.01
- OsR498G0409496700.01
- OsR498G1119287500.01
- OsR498G1220795500.01
- OsR498G0613351200.01

Vesicle trafficking > post-Golgi trafficking > clathrin coated vesicle (CCV) machinery > AP-1 trans-Golgi network cargo adaptor complex (7):
- OsR498G0101844300.01
- OsR498G0204966400.01
- OsR498G0305966400.01
- OsR498G0307165000.01
- OsR498G0307255100.01
- OsR498G0511273000.01
- OsR498G0611684900.01

Vesicle trafficking > post-Golgi trafficking > clathrin coated vesicle (CCV) machinery > AP-2 cargo adaptor complex (3):
OsR498G0305966400.01, OsR498G0204572300.01, OsR498G0305108500.01

Vesicle trafficking > post-Golgi trafficking > clathrin coated vesicle (CCV) machinery > AP-3 cargo adaptor complex (4):
- OsR498G0305498900.01
- OsR498G0102779700.01
- OsR498G0101105700.01
- OsR498G0510740800.01

Vesicle trafficking > post-Golgi trafficking > clathrin coated vesicle (CCV) machinery > AP-4 vacuole cargo adaptor complex (5):
- OsR498G0101577500.01
- OsR498G0102572000.01
- OsR498G0714770500.01
- OsR498G0816011100.01
- OsR498G1018555200.01

Vesicle trafficking > post-Golgi trafficking > clathrin coated vesicle (CCV) machinery > AP-5 cargo adaptor complex (3):
OsR498G1221726300.01 OsR498G0205047300.01 OsR498G0409319500.01

Vesicle trafficking > post-Golgi trafficking > clathrin coated vesicle (CCV) machinery > TPLATE cargo co-adaptor complex (8):
- OsR498G1119506400.01
- OsR498G0305170800.01
- OsR498G0305635300.01
- OsR498G0101671400.01
- OsR498G0305672800.01
- OsR498G0204924100.01
- OsR498G0613337900.01
- OsR498G0917423100.01

Vesicle trafficking > post-Golgi trafficking > clathrin coated vesicle (CCV) machinery > CCV accessory factor activities (13):
OsR498G0100484900.01, OsR498G0100918400.01, OsR498G0101600400.01, OsR498G0203072200.01, OsR498G0305402100.01, OsR498G0509592800.01, OsR498G0510880100.01, OsR498G0511289200.01, OsR498G0511403100.01, OsR498G0613110700.01, OsR498G0613250900.01, OsR498G1120687300.01, OsR498G1221839000.01

Vesicle trafficking > post-Golgi trafficking > clathrin coated vesicle (CCV) machinery > CCV plasma membrane detachment (3):
OsR498G0611996700.01, OsR498G0816110300.01, OsR498G0204736200.01
